Organism: Actinomadura geliboluensis. Proteins placed by automatic annotation (unreviewed entries).

Other members. Genes: menC (ETD96_01210, A0A5S4HC56)

Pathway: 1,4-dihydroxy-2-naphthoate biosynthesis (quinol/quinone metabolism) in Actinomadura geliboluensis.
